# Methane metabolism - Halarcobacter ebronensis
KEGG pathway hebr00680
Organism: Halarcobacter ebronensis (Prokaryotes > Bacteria > Campylobacterota > Halarcobacter)
Genes are placed on KEGG's reference pathway by orthology. The organism may not use every step.
Class: Metabolism > Energy metabolism

Methane is metabolized principally by methanotrophs and methanogens in the global carbon cycle. Methanotrophs consume methane as the only source of carbon, while methanogens produce methane as a metabolic byproduct. Methylotrophs, which are microorganisms that can obtain energy for growth by oxidizing one-carbon compounds, such as methanol and methane, are situated between methanotrophs and methanogens. Methanogens can obtain energy for growth by converting a limited number of substrates to methane under anaerobic conditions. Three types of methanogenic pathways are known: CO2 to methane, methanol to methane, and acetate to methane. Methanogens use 2-mercaptoethanesulfonate (CoM; coenzyme M) as the terminal methyl carrier in methanogenesis and have four enzymes for CoM biosynthesis. Coenzyme B-Coenzyme M heterodisulfide reductase (Hdr), requiring for the final reaction steps of methanogenic pathway, is divided into two types: cytoplasmic HdrABC in most methanogens and membrane-bound HdrED in Methanosarcina species. In methanotrophs and methyltrophs methane is oxidized to form formaldehyde, which is at the diverging point for further oxidation to CO2 for energy source and assimilation for biosynthesis. There are three pathways that convert formaldehyde to C2 or C3 compounds: serine pathway, ribulose monophosphate pathway, and xylulose monophosphate pathway. The first two pathways are found in prokaryotes and the third is found in yeast. As a special case of methylotrophs, various amines can be used as carbon sources in trimethylamine metabolism.

## Serine biosynthesis, glycerate-3P => serine (module M00020, partly present)
Step 1: 3-Phospho-D-glycerate => 3-Phosphonooxypyruvate. 3-Phospho-D-glycerate + NAD+ <=> 3-Phosphonooxypyruvate + NADH + H+ (R01513, EC 1.1.1.95). Catalysed by D-3-phosphoglycerate dehydrogenase / 2-oxoglutarate reductase: serA (AEBR_0435), AEBR_1228.
Step 2: 3-Phosphonooxypyruvate => O-Phospho-L-serine. Reaction R04173. No gene is listed for this step.
Step 3: O-Phospho-L-serine => L-Serine. O-Phospho-L-serine + H2O <=> L-Serine + Orthophosphate (R00582, EC 3.1.3.3). Catalysed by phosphoserine phosphatase: serB (AEBR_2722).

## Formaldehyde assimilation, xylulose monophosphate pathway (module M00344, partly present)
Step 1: Formaldehyde => Glycerone. Reaction R01440. No gene is listed for this step.
Step 2: Glycerone => Glycerone phosphate. Reaction R01011. No gene is listed for this step.
Step 3: Glycerone phosphate <=> D-Fructose 1,6-bisphosphate. D-Fructose 1,6-bisphosphate <=> Glycerone phosphate + D-Glyceraldehyde 3-phosphate (R01068, EC 4.1.2.13). Catalysed by fructose-bisphosphate aldolase, class II: fbaA (AEBR_0543).
Step 4: D-Fructose 1,6-bisphosphate => D-Fructose 6-phosphate. D-Fructose 1,6-bisphosphate + H2O <=> D-Fructose 6-phosphate + Orthophosphate (R00762, EC 3.1.3.11). Catalysed by fructose-1,6-bisphosphatase I: fbp1 (AEBR_1539), fbp2 (AEBR_2778).

## Further reactions
  Glycine => L-Serine. 5,10-Methylenetetrahydrofolate + Glycine + H2O <=> Tetrahydrofolate + L-Serine (R00945, EC 2.1.2.1). Catalysed by glycine hydroxymethyltransferase: glyA2 (AEBR_0750), glyA1 (AEBR_0892).
  D-Glycerate => 2-Phospho-D-glycerate. D-Glycerate + ATP <=> 2-Phospho-D-glycerate + ADP (R08572, EC 2.7.1.165). Catalysed by glycerate 2-kinase: AEBR_2396.
  2-Phospho-D-glycerate <=> Phosphoenolpyruvate. 2-Phospho-D-glycerate <=> Phosphoenolpyruvate + H2O (R00658, EC 4.2.1.11). Catalysed by enolase 1/2/3: eno (AEBR_2878).
  Oxaloacetate => (S)-Malate. (S)-Malate + NAD+ <=> Oxaloacetate + NADH + H+ (R00342, EC 1.1.1.37). Catalysed by malate dehydrogenase: mdh (AEBR_1767).
  Acetate <=> Acetyl phosphate. ATP + Acetate <=> ADP + Acetyl phosphate (R00315, EC 2.7.2.1). Catalysed by acetate kinase: ackA1 (AEBR_0678), ackA2 (AEBR_0680), ackA3 (AEBR_0684).
  Acetyl phosphate <=> Acetyl-CoA. Acetyl-CoA + Orthophosphate <=> CoA + Acetyl phosphate (R00230, EC 2.3.1.8). Catalysed by phosphate acetyltransferase: pta1 (AEBR_0679), pta2 (AEBR_0681).
  Acetate <=> Acetyl-CoA. ATP + Acetate + CoA <=> AMP + Diphosphate + Acetyl-CoA (R00235, EC 6.2.1.1). Catalysed by acetyl-CoA synthetase: AEBR_1425.
  (2R)-3-Sulfolactate => 3-Sulfopyruvate. (2R)-3-Sulfolactate + NAD+ <=> 3-Sulfopyruvate + NADH + H+ (R07136, EC 1.1.1.37). Catalysed by malate dehydrogenase: mdh.
  D-Fructose 6-phosphate => D-Fructose 1,6-bisphosphate. ATP + D-Fructose 6-phosphate <=> ADP + D-Fructose 1,6-bisphosphate (R00756, EC 2.7.1.11). Catalysed by 6-phosphofructokinase 1: pfk (AEBR_2787).
  L-Serine => 5,10-Methylenetetrahydromethanopterin. L-Serine + 5,6,7,8-Tetrahydromethanopterin <=> 5,10-Methylenetetrahydromethanopterin + Glycine + H2O (R09099, EC 2.1.2.1). Catalysed by glycine hydroxymethyltransferase: glyA2, glyA1.
  2-Phospho-D-glycerate <=> 3-Phospho-D-glycerate (R01518, EC 5.4.2.12). Catalysed by 2,3-bisphosphoglycerate-independent phosphoglycerate mutase: pgm (AEBR_2535).
  Formate => CO2. Formate + NAD+ <=> H+ + CO2 + NADH (R00519, EC 1.17.1.9). Catalysed by formate dehydrogenase major subunit: fdhF (AEBR_1306), fdhN (AEBR_1315), fdhNc (AEBR_1322), fdhPc (AEBR_2675); formate dehydrogenase iron-sulfur subunit: fdhGI (AEBR_1307), fdhGIII1 (AEBR_1316), fdhGIII2 (AEBR_1323); formate dehydrogenase subunit gamma: fdhC (AEBR_1308).
  Trimethylamine N-oxide => Trimethylamine. Trimethylamine + 2 Ferricytochrome c + H2O <=> Trimethylamine N-oxide + 2 Ferrocytochrome c + 2 H+ (R02560, EC 1.7.2.3). Catalysed by trimethylamine-N-oxide reductase (cytochrome c): AEBR_2994.

## Compounds on the reference map, across all species
CO2; Pyruvate; Acetyl-CoA; Acetate; Oxaloacetate; Glycine; Glyoxylate; Formate; L-Serine; Formaldehyde; Phosphoenolpyruvate; L-Tyrosine; D-Fructose 6-phosphate; Tetrahydrofolate; Glycerone phosphate; D-Glyceraldehyde 3-phosphate; Methanol; 5,10-Methylenetetrahydrofolate; (S)-Malate; Hydroxypyruvate; Glycerone; 3-Phospho-D-glycerate; D-Ribulose 5-phosphate; Methylamine; Acetyl phosphate; D-Xylulose 5-phosphate; CO; D-Glycerate; 2-Oxoadipate; D-Fructose 1,6-bisphosphate; Tyramine; Dimethylamine; Trimethylamine; Sulfoacetaldehyde; 2-Phospho-D-glycerate; Methanofuran; Coenzyme F420; Formylmethanofuran; O-Phospho-L-serine; S-Formylglutathione; N-Methyl-L-glutamate; Reduced coenzyme F420; Trimethylamine N-oxide; 5,6,7,8-Tetrahydromethanopterin; 5-Formyl-5,6,7,8-tetrahydromethanopterin; Methane; 3-Phosphonooxypyruvate; Coenzyme M; 2-(Methylthio)ethanesulfonate; 5,10-Methenyltetrahydromethanopterin; L-Malyl-CoA; 5,10-Methylenetetrahydromethanopterin; 5-Methyl-5,6,7,8-tetrahydromethanopterin; Coenzyme B; 5-Amino-6-(1-D-ribitylamino)uracil; Coenzyme M 7-mercaptoheptanoylthreonine-phosphate heterodisulfide; 3-Sulfopyruvate; D-arabino-Hex-3-ulose 6-phosphate; (2R)-O-Phospho-3-sulfolactate; (2R)-3-Sulfolactate; S-(Hydroxymethyl)glutathione; (R)-(Homo)2-citrate; 2-Oxopimelate; 2-Oxosuberate; 7-Oxoheptanoic acid; 7-Mercaptoheptanoic acid; 7-Mercaptoheptanoylthreonine; (-)-threo-Iso(homo)2-citrate; (R)-(Homo)3-citrate; (-)-threo-Iso(homo)3-citrate; 5-Methyl-H4SPT; Tetrahydrosarcinapterin; Coenzyme F420-3; Coenzyme F420-1; Coenzyme F420-0; 7,8-Didemethyl-8-hydroxy-5-deazariboflavin; (2S)-Lactyl-2-diphospho-5'-guanosine; (2S)-2-Phospholactate; cis-(Homo)2-aconitate; cis-(Homo)3-aconitate; gamma-Glutamyltyramine; (5-Formylfuran-3-yl)methyl phosphate; [5-(Aminomethyl)furan-3-yl]methyl phosphate; [5-(Aminomethyl)furan-3-yl]methyl diphosphate; (4-{4-[2-(gamma-L-Glutamylamino)ethyl]phenoxymethyl}furan-2-yl)methanamine; 5-Amino-5-(4-hydroxybenzyl)-6-(D-ribitylimino)-5,6-dihydrouracil; Dehydro coenzyme F420-0; Enolpyruvoyl-2-diphospho-5'-guanosine

## Related pathways
  Glycolysis / Gluconeogenesis; Pentose phosphate pathway; Glycine, serine and threonine metabolism; Lysine biosynthesis; Glyoxylate and dicarboxylate metabolism; Other carbon fixation pathways; Riboflavin metabolism; Folate biosynthesis; Nitrogen metabolism; Sulfur metabolism
